Organism: Methylobacterium radiotolerans JCM 2831. Proteins placed by automatic annotation (unreviewed entries).

Member: triose-phosphate isomerase (EC 5.3.1.1). Genes: tpiA (Mrad2831_3104, B1M5Q6)
  D-glyceraldehyde 3-phosphate = dihydroxyacetone phosphate [RHEA:18585]

Pathway: gluconeogenesis (carbohydrate biosynthesis) in Methylobacterium radiotolerans JCM 2831.
